Organism: Elusimicrobium minutum Pei191. Proteins placed by automatic annotation (unreviewed entries).

Sub-pathway: FAD from FMN
Step 1 of 1: FAD synthase (EC 2.7.7.2); riboflavin kinase (EC 2.7.1.26). Genes: Emin_0677 (B2KCA5)
  FMN + ATP + H(+) = FAD + diphosphate [RHEA:17237]
  riboflavin + ATP = FMN + ADP + H(+) [RHEA:14357]

Pathway: FAD biosynthesis (cofactor biosynthesis) in Elusimicrobium minutum Pei191.
